Nitrogen metabolism in Catenovulum maritimum Q1
Subsystem of EMBL GEMs Catenovulum maritimum Q1, a genome-scale metabolic model of Catenovulum maritimum Q1. It holds 12 reactions and 10 genes.
The model file names no subsystems; reactions are grouped by the subsystem or pathway that their identifiers have in BiGG, VMH, KEGG or MetaCyc, so a group may be only a fragment of its pathway.

- Dopamine + H2O + O2 → 3,4-Dihydroxyphenylacetaldehyde + Hydrogen peroxide + Ammonium in the periplasm. 4-(2-Aminoethyl)-1,2-benzenediol:oxygen oxidoreductase(deaminating)(flavin-containing) (EC 1.4.99.4), no gene assigned.
- Agmatine + H2O → H+ + Ammonium + N-Carbamoylputrescine in the cytosol. Agmatine deaminase (EC 3.5.3.12), encoded by WP_048694585.1.
- 2 H+ + 2 H2O + N-Carbamoylputrescine → Bicarbonate + Ammonium + Putrescine in the cytosol. N-carbamoylputrescine amidohydrolase, encoded by WP_048694587.1.
- Cyanate + 3 H+ + Bicarbonate → 2 CO2 + Ammonium in the cytosol. Cyanate aminohydrolase (EC 4.2.1.104), encoded by WP_048694263.1.
- Allantoin + H2O → Allantoate + H+ in the cytosol. Allantoinase (EC 3.5.2.5), no gene assigned.
- CO2 + H2O ⇌ Carbonic acid in the cytosol. Carboxylic acid dissociation, encoded by WP_048691873.1.
- Ubiquinol-8 [cytosol] + Nitrate [periplasm] → Ubiquinone-8 [cytosol] + H2O [periplasm] + Nitrite [periplasm]. Nitrate reductase (Ubiquinol-8), encoded by WP_048694769.1 and WP_048694879.1 and WP_078061941.1.
- Menaquinol 8 [cytosol] + Nitrate [periplasm] → Menaquinone 8 [cytosol] + H2O [periplasm] + Nitrite [periplasm]. Nitrate reductase (Menaquinol-8) (periplasm) (EC 1.7.99.4), encoded by WP_048694769.1 and WP_048694879.1 and WP_078061941.1.
- Nicotinamide adenine dinucleotide - reduced + 2 Nitric oxide + 2 O2 → H+ + Nicotinamide adenine dinucleotide + 2 Nitrate in the cytosol. Nitric oxide dioxygenase (EC 1.14.12.17), encoded by WP_048692705.1.
- 2 H+ + Nitrate + 2 Reduced ferredoxin → H2O + Nitrite + 2 Oxidized ferredoxin in the cytosol. Ferredoxin-nitrate reductase (EC 1.7.7.2), encoded by WP_048694231.1.
- Nicotinamide adenine dinucleotide phosphate - reduced + 2 Nitric oxide + 2 O2 → H+ + Nicotinamide adenine dinucleotide phosphate + 2 Nitrate in the cytosol. Nitric oxide dioxygenase (EC 1.14.12.17), encoded by WP_048692705.1.
- 2 H+ + H2O + (-)-Ureidoglycolate → CO2 + Glyoxylate + 2 Ammonium in the cytosol. Ureidoglycolate hydrolase (EC 3.5.3.19), encoded by WP_048690337.1.